D-glycero-D-manno-heptose 7-phosphate biosynthesis in Chloroflexus islandicus

Class: Carbohydrate biosynthesis. Proteins placed by automatic annotation (unreviewed entries).

Sub-pathway: D-glycero-alpha-D-manno-heptose 7-phosphate and D-glycero-beta-D-manno-heptose 7-phosphate from sedoheptulose 7-phosphate
Step 1 of 1: D-sedoheptulose-7-phosphate isomerase (EC 5.3.1.28). Genes: gmhA (A6A03_06280, A0A178LSH5)
  2 D-sedoheptulose 7-phosphate = D-glycero-alpha-D-manno-heptose 7-phosphate + D-glycero-beta-D-manno-heptose 7-phosphate [RHEA:27489]
